ABC transporters - Komagataeibacter oboediens
KEGG pathway koi02010
Organism: Komagataeibacter oboediens (Prokaryotes > Bacteria > Alphaproteobacteria > Komagataeibacter)
The steps and any description are KEGG's general ones. This genome's genes are matched to them by orthology.
Class: Environmental Information Processing > Membrane transport

Interactions and regulation (reference wiring, genes placed by orthology)
Key: -> activation, -| inhibition, => induced expression, =| repressed expression, --- binding, -+- dissociation, ..> indirect effect, -/- lost interaction, ... state change.
Sulfate/Thiosulfate is linked to the complex of LV478_12185 [cysA] + LV478_12190 [cysW] + cysT (relation type not given)
Orthophosphate is linked to the complex of pstB + pstA + pstC + pstS (relation type not given)
Nitrate/Nitrite/Cyanate is linked to the complex of LV478_14625 [nrtC] + ntrB + LV478_14635 [nrtA] (relation type not given)
Capsular polysaccharide is linked to the complex of LV478_04435 [kpsM] + LV478_04515 [kpsT] + LV478_04520 [kpsE] (relation type not given)
Alkanesulfonate is linked to the complex of LV478_02695 [ssuB]/LV478_17790 [ssuB] + LV478_02700 [ssuC]/LV478_17795 [ssuC] + LV478_02705 [ssuA]/LV478_16735 [ssuA]/LV478_17800 [ssuA] (relation type not given)
4-Amino-5-hydroxymethyl-2-methylpyrimidine/N-Formyl-4-amino-5-aminomethyl-2-methylpyrimidine is linked to the complex of LV478_14495 [thiZ] + LV478_14490 [thiX] + LV478_14500 [thiY] (relation type not given)
Spermidine/Putrescine is linked to LV478_04355 [potD] (relation type not given)
Lipoprotein is linked to the complex of LV478_16910 [lolD] + LV478_16915 [lolC_E_F] (relation type not given)
Lipopolysaccharide is linked to the complex of lptB + lptG/LV478_10490 [lptG] + lptF/LV478_10495 [lptF] (relation type not given)
Heme is linked to the complex of ccmA + ccmB + LV478_18090 [ccmC] (relation type not given)
Betaine/Choline/L-Proline is linked to LV478_10425 [proX] (relation type not given)
Phospholipid is linked to the complex of LV478_03870 [mlaF]/LV478_05435 [mlaF]/LV478_10360 [mlaF] + LV478_03865 [mlaE]/LV478_05440 [mlaE]/LV478_10355 [mlaE] + LV478_04060 [mlaC]/LV478_06655 [mlaC] + mlaD group (mlaD, LV478_03875 [mlaD], LV478_06165 [mlaD], LV478_10365 [mlaD], LV478_15375 [mlaD]) (relation type not given)
Adenosine/Inosine/Uridine is linked to the complex of LV478_13245 [bmpA]/LV478_16705 [bmpA] + LV478_16720 [nupC] + LV478_16710 [nupA] + LV478_16715 [nupB] (relation type not given)

Genes
LV478_12200: sulfate ABC transporter substrate-binding protein [K23163]
cysT (LV478_12195): sulfate ABC transporter permease subunit CysT [K02046]
LV478_12190: sulfate ABC transporter permease subunit [K02047]
LV478_12185: ATP-binding cassette domain-containing protein [K02045; EC 7.3.2.3]
LV478_14635: CmpA/NrtA family ABC transporter substrate-binding protein [K15576]
ntrB (LV478_14630): nitrate ABC transporter permease [K15577]
LV478_14625: ABC transporter ATP-binding protein [K15578; EC 7.3.2.4]
LV478_02705: aliphatic sulfonate ABC transporter substrate-binding protein [K15553]
LV478_16735: ABC transporter substrate-binding protein [K15553]
LV478_17800: ABC transporter substrate-binding protein [K15553]
LV478_02700: ABC transporter permease [K15554]
LV478_17795: ABC transporter permease [K15554]
LV478_02695: ABC transporter ATP-binding protein [K15555; EC 7.6.2.14]
LV478_17790: ABC transporter ATP-binding protein [K15555; EC 7.6.2.14]
LV478_14500: ABC transporter substrate-binding protein [K15598]
LV478_14490: ABC transporter permease [K15599]
LV478_14495: ABC transporter ATP-binding protein [K15600]
LV478_04355: extracellular solute-binding protein [K11069]
LV478_10425: glycine betaine ABC transporter substrate-binding protein [K02002]
LV478_04060: ABC transporter substrate-binding protein [K07323]
LV478_06655: ABC transporter substrate-binding protein [K07323]
LV478_03875: MlaD family protein [K02067]
LV478_06165: MlaD family protein [K02067]
mlaD (LV478_07160): outer membrane lipid asymmetry maintenance protein MlaD [K02067]
LV478_10365: MlaD family protein [K02067]
LV478_15375: MlaD family protein [K02067]
LV478_03865: ABC transporter permease [K02066]
LV478_05440: ABC transporter permease [K02066]
LV478_10355: ABC transporter permease [K02066]
LV478_03870: ATP-binding cassette domain-containing protein [K02065]
LV478_05435: ATP-binding cassette domain-containing protein [K02065]
LV478_10360: ABC transporter ATP-binding protein [K02065]
LV478_13245: BMP family ABC transporter substrate-binding protein [K07335]
LV478_16705: BMP family ABC transporter substrate-binding protein [K07335]
LV478_16715: ABC transporter permease [K23535]
LV478_16720: ABC transporter permease [K23536]
LV478_16710: ABC transporter ATP-binding protein [K23537]
pstS (LV478_07505): phosphate ABC transporter substrate-binding protein PstS [K02040]
pstS (LV478_15720): phosphate ABC transporter substrate-binding protein PstS [K02040]
pstC (LV478_12290): phosphate ABC transporter permease subunit PstC [K02037]
pstC (LV478_17275): phosphate ABC transporter permease subunit PstC [K02037]
pstA (LV478_12295): phosphate ABC transporter permease PstA [K02038]
pstA (LV478_17270): phosphate ABC transporter permease PstA [K02038]
pstB (LV478_12300): phosphate ABC transporter ATP-binding protein PstB [K02036; EC 7.3.2.1]
pstB (LV478_17265): phosphate ABC transporter ATP-binding protein PstB [K02036; EC 7.3.2.1]
LV478_04520: capsule biosynthesis protein [K10107]
LV478_04435: ABC transporter permease [K09688]
LV478_04515: ABC transporter ATP-binding protein [K09689; EC 7.6.2.12]
LV478_16915: lipoprotein-releasing ABC transporter permease subunit [K09808]
LV478_16910: ABC transporter ATP-binding protein [K09810; EC 7.6.2.-]
LV478_18095: heme exporter protein CcmD [K02196]
LV478_18090: heme ABC transporter permease [K02195]
ccmB (LV478_06105): heme exporter protein CcmB [K02194]
ccmA (LV478_06110): heme ABC exporter ATP-binding protein CcmA [K02193; EC 7.6.2.5]
LV478_10495: LptF/LptG family permease [K07091]
lptF (LV478_17560): LPS export ABC transporter permease LptF [K07091]
LV478_10490: LptF/LptG family permease [K11720]
lptG (LV478_17565): LPS export ABC transporter permease LptG [K11720]
lptB (LV478_08675): LPS export ABC transporter ATP-binding protein [K06861; EC 7.5.2.5]
LV478_17455: cell division protein FtsX [K09811]
LV478_17450: ATP-binding cassette domain-containing protein [K09812]
LV478_17695: ABC transporter ATP-binding protein [K11085; EC 7.5.2.6]
LV478_06605: peptidase domain-containing ABC transporter [K11004]
LV478_17130: ABC transporter ATP-binding protein/permease [K24821]
cydC (LV478_09310): thiol reductant ABC exporter subunit CydC [K16012]
cydC (LV478_11035): thiol reductant ABC exporter subunit CydC [K16012]
cydD (LV478_02765): thiol reductant ABC exporter subunit CydD [K16013]
cydD (LV478_09305): thiol reductant ABC exporter subunit CydD [K16013]
cydD (LV478_11030): thiol reductant ABC exporter subunit CydD [K16013]
LV478_14975: cyclic peptide export ABC transporter [K06160]
LV478_05015: ABC transporter ATP-binding protein/permease [K02471]
